MapMan bin: Protein homeostasis > protein quality control > ER Quality Control (ERQC) machinery > calnexin/calreticulin chaperone system > CNX-CRT cycle
Species: Zostera marina
Database: MapMan bin assignment (PLAZA 5.0)
Identifier: 19.1.1.1.1
Parent bin: Protein homeostasis > protein quality control > ER Quality Control (ERQC) machinery > calnexin/calreticulin chaperone system
Child terms with annotated genes: Protein homeostasis > protein quality control > ER Quality Control (ERQC) machinery > calnexin/calreticulin chaperone system > CNX-CRT cycle > lectin chaperone (CNX) (2); Protein homeostasis > protein quality control > ER Quality Control (ERQC) machinery > calnexin/calreticulin chaperone system > CNX-CRT cycle > lectin chaperone (CRT) (3)

Protein homeostasis > protein quality control > ER Quality Control (ERQC) machinery > calnexin/calreticulin chaperone system > CNX-CRT cycle > lectin chaperone (CNX) (2):
- Zosma03g15330
- Zosma05g08650

Protein homeostasis > protein quality control > ER Quality Control (ERQC) machinery > calnexin/calreticulin chaperone system > CNX-CRT cycle > lectin chaperone (CRT) (3):
Zosma01g06530 Zosma01g06540 Zosma05g08930
